Pentose phosphate pathway in Jonesia denitrificans DSM 20603

Genome GCF_000024065.1 (Actinomycetota); 7 of 8 orthologous groups present.

- Zwf, Glucose-6-phosphate dehydrogenase (COG0364; EC 1.1.1.49): JDEN_RS06365 (WP_015771546.1, 513 aa), JDEN_RS07980 (WP_015771861.1, 452 aa)
- Pgl, 6-phosphogluconolactonase (COG0363; EC 3.1.1.31): JDEN_RS01185 (WP_015770540.1, 260 aa), JDEN_RS06355 (WP_015771544.1, 249 aa)
- Gnd, 6-phosphogluconate dehydrogenase (COG0362; EC 1.1.1.44): JDEN_RS09815 (WP_049754471.1, 492 aa)
- Rpe, Ribulose-5-phosphate 3-epimerase (COG0036; EC 5.1.3.1): JDEN_RS06605 (WP_015771595.1, 240 aa)
- RpiB, Ribose 5-phosphate isomerase B (COG0698; EC 5.3.1.6): JDEN_RS04745 (WP_015771231.1, 150 aa)
- TktA, Transketolase (COG0021; EC 2.2.1.1): JDEN_RS06370 (WP_015771548.1, 706 aa)
- TalB, Transaldolase (COG0176; EC 2.2.1.2): JDEN_RS07585 (WP_015771785.1, 374 aa)
Not found in this genome: RpiA (COG0120)
